A KEGG organism pathway
Organism: Lactobacillus panisapium (Prokaryotes > Bacteria > Bacilli > Lactobacillus)
Derived from the reference map by orthology, which does not show that the pathway is active here.

Reactions:
* Succinate semialdehyde => Succinate. Succinate semialdehyde + NAD+ + H2O <=> Succinate + NADH + H+ (R00713, EC 1.2.1.16). Catalysed by succinate-semialdehyde dehydrogenase / glutarate-semialdehyde dehydrogenase: GYM71_01895.
* Succinate semialdehyde => Succinate. Succinate semialdehyde + NADP+ + H2O <=> Succinate + NADPH + H+ (R00714, EC 1.2.1.16, 1.2.1.79). Catalysed by succinate-semialdehyde dehydrogenase / glutarate-semialdehyde dehydrogenase: GYM71_01895.
* L-Glutamate => L-Glutamine. ATP + L-Glutamate + Ammonia <=> ADP + Orthophosphate + L-Glutamine (R00253, EC 6.3.1.2). Catalysed by glutamine synthetase: glnA (GYM71_06620).
* L-Glutamine => Ammonia + L-Glutamate. L-Glutamine + H2O <=> L-Glutamate + Ammonia (R00256, EC 6.3.5.5). Catalysed by carbamoyl-phosphate synthase large subunit: GYM71_04995, carB (GYM71_06565); carbamoyl-phosphate synthase small subunit: GYM71_05000, carA (GYM71_06570).
* L-Glutamine => Carbamoyl phosphate. 2 ATP + L-Glutamine + HCO3- + H2O <=> 2 ADP + Orthophosphate + L-Glutamate + Carbamoyl phosphate (R00575, EC 6.3.5.5). Catalysed by carbamoyl-phosphate synthase large subunit: GYM71_04995, carB; carbamoyl-phosphate synthase small subunit: GYM71_05000, carA.
* L-Glutamine => D-Glucosamine 6-phosphate. L-Glutamine + D-Fructose 6-phosphate <=> L-Glutamate + D-Glucosamine 6-phosphate (R00768, EC 2.6.1.16). Catalysed by glutamine---fructose-6-phosphate transaminase (isomerizing): glmS (GYM71_03920).
* L-Aspartate => L-Asparagine. ATP + L-Aspartate + Ammonia <=> AMP + Diphosphate + L-Asparagine (R00483, EC 6.3.1.1). Catalysed by aspartate--ammonia ligase: GYM71_01000.
* L-Aspartate <=> D-Aspartate (R00491, EC 5.1.1.13). Catalysed by aspartate racemase: GYM71_01480.
* L-Aspartate <=> L-Asparagine. ATP + L-Aspartate + L-Glutamine + H2O <=> AMP + Diphosphate + L-Asparagine + L-Glutamate (R00578, EC 6.3.5.4). Catalysed by asparagine synthase (glutamine-hydrolysing): asnB (GYM71_09240).
* L-Aspartate => N6-(1,2-Dicarboxyethyl)-AMP. GTP + IMP + L-Aspartate <=> GDP + Orthophosphate + N6-(1,2-Dicarboxyethyl)-AMP (R01135, EC 6.3.4.4). Catalysed by adenylosuccinate synthase: GYM71_09780.
* N6-(1,2-Dicarboxyethyl)-AMP => Fumarate. N6-(1,2-Dicarboxyethyl)-AMP <=> Fumarate + AMP (R01083, EC 4.3.2.2). Catalysed by adenylosuccinate lyase: purB (GYM71_09775).
* L-Aspartate => N-Carbamoyl-L-aspartate. Carbamoyl phosphate + L-Aspartate <=> Orthophosphate + N-Carbamoyl-L-aspartate (R01397, EC 2.1.3.2). Catalysed by aspartate carbamoyltransferase catalytic subunit: GYM71_06580.

Compounds on the reference map, across all species:
Ammonia; Pyruvate; L-Glutamate; 2-Oxoglutarate; Oxaloacetate; L-Alanine; Succinate; L-Aspartate; L-Glutamine; Fumarate; L-Asparagine; Citrate; Carbamoyl phosphate; Succinate semialdehyde; 4-Aminobutanoate; D-Glucosamine 6-phosphate; D-Aspartate; N-Carbamoyl-L-aspartate; 2-Oxoglutaramate; N-Acetyl-L-aspartate; 2-Oxosuccinamate; 5-Phosphoribosylamine; N-(L-Arginino)succinate; N6-(1,2-Dicarboxyethyl)-AMP; (S)-1-Pyrroline-5-carboxylate; N-Acetylaspartylglutamate; beta-Citryl-L-glutamate; N-Acetylaspartylglutamylglutamate

This pathway is Alanine, aspartate and glutamate metabolism - Lactobacillus panisapium.
KEGG pathway lpai00250
Class: Metabolism > Amino acid metabolism

Related pathways:
* Glycolysis / Gluconeogenesis; Arginine biosynthesis; Purine metabolism; Pyrimidine metabolism; Glycine, serine and threonine metabolism; Monobactam biosynthesis; Lysine biosynthesis; Arginine and proline metabolism; Cyanoamino acid metabolism; D-Amino acid metabolism; Glutathione metabolism; Amino sugar and nucleotide sugar metabolism; Pyruvate metabolism; Glyoxylate and dicarboxylate metabolism; Butanoate metabolism; Nicotinate and nicotinamide metabolism; Pantothenate and CoA biosynthesis; Porphyrin metabolism; Nitrogen metabolism
